Organism: Rattus norvegicus
EC: 1.2.1.3
Copies in the complex: 2

## Reactions catalysed
1-Pyrroline-5-carboxylic acid + NAD + 2 Water <=> L-Glutamic acid + NADH
L-Glutamic γ-semialdehyde + NAD + Water => L-Glutamic acid + NADH + Hydrogen Ion
Pyrroline hydroxycarboxylic acid + NAD + Water => 4-Hydroxy-L-glutamic acid + NADPH
4-Hydroxy-L-glutamic acid + NAD + Water => L-4-Hydroxyglutamate semialdehyde + NADPH

Enzyme or complex: Delta-1-pyrroline-5-carboxylate dehydrogenase, mitochondrial (Aldehyde dehydrogenase, mitochondrial, Aldh2, UniProt P11884)